D-glycero-D-manno-heptose 7-phosphate biosynthesis in Musicola paradisiaca Ech703

Class: Carbohydrate biosynthesis. Proteins placed by automatic annotation (unreviewed entries).

Sub-pathway: D-glycero-alpha-D-manno-heptose 7-phosphate and D-glycero-beta-D-manno-heptose 7-phosphate from sedoheptulose 7-phosphate
Step 1 of 1: D-sedoheptulose-7-phosphate isomerase (EC 5.3.1.28). Genes: gmhA (Dd703_0924, C6CB31)
  2 D-sedoheptulose 7-phosphate = D-glycero-alpha-D-manno-heptose 7-phosphate + D-glycero-beta-D-manno-heptose 7-phosphate [RHEA:27489]
